Organism: Rattus norvegicus (translated from human by orthology)
Evidence: text mining, prediction, high-throughput screens or automatic expansion of pathway diagrams; not curated as such by hand

Text-mined or predicted regulation:
- A6JJR8 acts on [this gene product] [NetworKIN; PMID 17570479]
- Cdk2 acts on [this gene product] [NetworKIN; PMID 17570479]
- Gsk3b acts on [this gene product] [NetworKIN; PMID 17570479]
- Rps6ka3 acts on [this gene product] [NetworKIN; PMID 17570479]
- Srpk2 acts on [this gene product] [Sparser; PMID 28002734]
- Nr5a1 (Steroidogenic factor 1) induces transcription of [this gene product] [ExTRI; PMID 10231566, 10811295, 12907682, 12959982, 16353668, 16595694, 17331471, 17383426, 17786540, 20207836, 21081692, 7479914, 8413309, 8625888, 9013759, 9121493, 9232190, 9570145, 9605933, 9605934, 9792676, 9801462, 9892016]
- A6IPW7 induces transcription of [this gene product] [ExTRI; PMID 11259267, 11713202, 11861512, 12213901, 12697699, 14580722]
- A0A0G2JSI8 induces transcription of [this gene product] [ExTRI; PMID 11518799, 17520059, 9801462]
- Wt1 induces transcription of [this gene product] [ExTRI; PMID 12130543, 12213901, 14580722]
- D4A0S1 induces transcription of [this gene product] [ExTRI; PMID 20207836, 24451388]
- A6IXY6 induces transcription of [this gene product] [GEREDB; PMID 17383426]
- Egr1 induces transcription of [this gene product] [ExTRI, PAZAR, DoRothEA confidence D; PMID 11518799]
- Ewsr1 induces transcription of [this gene product] [ExTRI; PMID 9660765]
- Mbd2 induces transcription of [this gene product] [ExTRI; PMID 17519303]
- Nr4a1 (Nuclear receptor subfamily 4 group A member 1) induces transcription of [this gene product] [ExTRI; PMID 19822197]
- Nr5a2 (Nuclear receptor subfamily 5 group A member 2) induces transcription of [this gene product] [ExTRI; PMID 23537609]
- Rlf induces transcription of [this gene product] [ExTRI; PMID 11861512]
- Smad7 induces transcription of [this gene product] [ExTRI; PMID 17786540]
- Sp1 (Transcription factor Sp1) induces transcription of [this gene product] [ExTRI; PMID 9013759]
- Tcf21 induces transcription of [this gene product] [ExTRI; PMID 23313103]
- Transcription factors without a cited paper, each regulates transcription of [this gene product]: A0A8I5ZMQ8, A6KC47, E2f4, Ets1, Fos, Hnf4a [PAZAR, DoRothEA confidence D]; A6HJD2, A6JMJ5 [ENCODE-proximal]; Fli1 [RegNetwork, TRED, DoRothEA confidence D]; Nrf1 [ARACNe-GTEx, ReMap, DoRothEA confidence C]; Smad5 [ReMap, DoRothEA confidence D]; Spi1 [JASPAR, PAZAR, DoRothEA confidence C]

Target: Sf1
Identifier: F1LSC3